Glyoxylate cycle in Anoxybacillus ayderensis

Class: Carbohydrate metabolism. Proteins placed by automatic annotation (unreviewed entries).

Sub-pathway: (S)-malate from isocitrate
Step 2 of 2: malate synthase (EC 2.3.3.9). Genes: glcB (JV16_00376, A0A0D0H3J0)
  glyoxylate + acetyl-CoA + H2O = (S)-malate + CoA + H(+) [RHEA:18181]
